EMBL GEMs Flexibacter flexilis DSM 6793: Glutamate metabolism
Organism: Flexibacter flexilis DSM 6793
6 reactions and 7 genes.
The model file names no subsystems; reactions are grouped by the subsystem or pathway that their identifiers have in BiGG, VMH, KEGG or MetaCyc, so a group may be only a fragment of its pathway.

reaction | equation | compartment | EC | gene rule | PMID
GLUNpp: Glutaminase | L-Glutamine + H2O -> L-Glutamate + Ammonium | periplasm | 6.3.5.5 | WP_091507764.1 | -
GLNS: Glutamine synthetase | ATP + L-Glutamate + Ammonium -> ADP + L-Glutamine + H+ + Phosphate | cytosol | 6.3.1.2 | WP_091506489.1 | -
GLUN: Glutaminase | L-Glutamine + H2O -> L-Glutamate + Ammonium | cytosol | 6.3.5.5 | WP_091510329.1 | -
GLUDxi: Glutamate dehydrogenase  NAD | L-Glutamate + H2O + NAD+ -> 2-Oxoglutarate + H+ + NADH + Ammonium | cytosol | 1.4.1.4 | WP_091506209.1 | -
GLUDy: Glutamate dehydrogenase (NADP) | L-Glutamate + H2O + NADP+ <-> 2-Oxoglutarate + H+ + NADPH + Ammonium | cytosol | 1.4.1.4 | WP_091506209.1 or WP_091506731.1 | -
GLUSy: Glutamate synthase (NADPH) | 2-Oxoglutarate + L-Glutamine + H+ + NADPH -> 2 L-Glutamate + NADP+ | cytosol | 1.4.1.13 | WP_091507068.1 and WP_091508754.1 | -

Genes: WP_091506489.1, WP_091506209.1, WP_091506731.1, WP_091510329.1, WP_091507764.1, WP_091507068.1, WP_091508754.1